L-leucine degradation in Notodromas monacha

Class: Amino-acid degradation. Proteins placed by automatic annotation (unreviewed entries).

Sub-pathway: (S)-3-hydroxy-3-methylglutaryl-CoA from 3-isovaleryl-CoA
Step 1 of 3: isovaleryl-CoA dehydrogenase (EC 1.3.8.4); short-chain acyl-CoA dehydrogenase (EC 1.3.8.1). Genes: NMOB1V02_LOCUS6983 (A0A7R9BQ95)
  3-methylbutanoyl-CoA + oxidized [electron-transfer flavoprotein] + H(+) = 3-methylbut-2-enoyl-CoA + reduced [electron-transfer flavoprotein] [RHEA:12276]
  hexanoyl-CoA + oxidized [electron-transfer flavoprotein] + H(+) = (2E)-hexenoyl-CoA + reduced [electron-transfer flavoprotein] [RHEA:43464]
  butanoyl-CoA + oxidized [electron-transfer flavoprotein] + H(+) = (2E)-butenoyl-CoA + reduced [electron-transfer flavoprotein] [RHEA:24004]
  pentanoyl-CoA + oxidized [electron-transfer flavoprotein] + H(+) = (2E)-pentenoyl-CoA + reduced [electron-transfer flavoprotein] [RHEA:43456]
Step 2 of 3: methylcrotonoyl-CoA carboxylase (EC 6.4.1.4). Genes: NMOB1V02_LOCUS3456 (A0A7R9BIG1), NMOB1V02_LOCUS12198 (A0A7R9C269)
  3-methylbut-2-enoyl-CoA + hydrogencarbonate + ATP = 3-methyl-(2E)-glutaconyl-CoA + ADP + phosphate + H(+) [RHEA:13589]
